Pathway: Vancomycin resistance - Vibrio anguillarum NB10
KEGG pathway vau01502
Organism: Vibrio anguillarum NB10 (Prokaryotes > Bacteria > other Gammaproteobacteria > Vibrio)
Projected from a reference pathway through KEGG orthologs, so not all of it need apply to this organism.
Class: Human Diseases > Drug resistance: antimicrobial

Vancomycin (VCM) is a glycopeptide antibiotic agent that inhibits the synthesis of peptidolgycan in the production of bacterial cell walls. It is active in most Gram-positive bacteria and acts by binding to the D-Ala-D-Ala C-terminus of pentapeptide, thus blocking the addition of subunits to the peptidoglycan backbone. The resistance to VCM was first described among enterococci in the late 1980s in Europe. Subsequently, vancomycin-resistant enteococci (VRE) have been observed in many countries. The genes encoding resistance are carried on plasmids that can tranfer themselves from cell to cell and on tranponsons that can jump from plamids to the chromosome. Up to now, at least six resistance operon types are characterized, namely VanA, VanB, VanC, VanD, VanE and VanG. The VanA and VanB operons are detected on plasmids or in the chromosome, whereas the rest are found in the chromosome. In addition, Streptomyces, which is non-pathogenic, non-glycopeptide-producing actinomycete, also shows high-level resistance to VCM. In Streptomyces, novel genes (vanK and vanJ) are characterized with no counterparts found in the resistance clusters of pathogenic bacteria. The expression of vancomycin resistance pathway is induced by the VanS-VanR two component system, and D-Ala-D-Lac or D-Ala-D-Ser dipsipeptides are formed in place of D-Ala-D-Ala dipeptide. Thus, VCM cannot bind to pentadepsipeptide[D-Lac] or pentadepsipeptide[D-Ser]. The D-Ala-D-Lac variation shows high levels of resistance to VCM, especially in VanA type, wheras the D-Ala-D-Ser variation shows low levels of resistance. The modified pepidoglycan can interact with cross-linking enzymes (PBPs), thus cell wall is successfully formed.

Genes:
ddl (VANGNB10_cII0448c): D-alanine-D-alanine ligase-like protein [K01921; EC 6.3.2.4]
VANGNB10_cI1482c: D-alanine-D-alanine ligase family protein [K01921; EC 6.3.2.4]
alr (VANGNB10_cI0251): alanine racemase [K01775; EC 5.1.1.1]
murF (VANGNB10_cI2173c): UDP-N-acetylmuramoyl-tripeptide--D-alanyl-D-ala nine ligase [K01929; EC 6.3.2.10]
mraY (VANGNB10_cI2172c): phospho-N-acetylmuramoyl-pentapeptide-transfera se [K01000; EC 2.7.8.13]
murG (VANGNB10_cI2169c): UDP-N-acetylglucosamine--N-acetylmuramyl-(penta peptide) pyrophosphoryl-undecaprenol N-acetylglucosamine transferase [K02563; EC 2.4.1.227]

Related pathways:
Peptidoglycan biosynthesis
